Organism: Zea mays

Inferred computationally, by protein orthology, from the curated rice pathway; names of forms and residue numbers follow that pathway's proteins.

Steps in order:

Step 1. GA14+O2+alpha-ketoglutarate->GA37+CO2+succinate
Equation: GA14 + O2 + 2OG => GA37 + CO2 + SUCCA
Location: cytosol
Where:
  GA14 = gibberellin A14
  2OG = 2-oxoglutarate(2-)
  GA37 = gibberellin A37
  SUCCA = succinate(2-)
Followed by: step 2

Step 2. GA37+alpha-ketoglutarate+O2->GA36+succinate+CO2+H2O
Equation: GA37 + 2OG + O2 => GA36 + SUCCA + CO2 + H2O
Location: cytosol
Where:
  GA36 = gibberellin A36
Followed by: step 3

Step 3. GA36+O2+alpha-ketoglutarate->GA4+succinate+CO2
Equation: GA36 + O2 + 2OG => GA4 + SUCCA + CO2
Location: cytosol
Where:
  GA4 = gibberellin A4

Pathway: Gibberellin biosynthesis II (early C-3 hydroxylation)
Plant Reactome R-ZMA-1119377; GO: gibberellin biosynthetic process (GO:0009686)

Part of: Hormone signaling, transport, and metabolism